MapMan bin: Lipid metabolism > fatty acid biosynthesis > acetyl-CoA carboxylation > polymeric acetyl-CoA carboxylase complex > BC-BCCP-BADC subcomplex > biotin carboxylase subunit (BC)
Species: Zostera marina
Database: MapMan bin assignment (PLAZA 5.0)
Identifier: 5.1.3.2.3.1
Parent bin: Lipid metabolism > fatty acid biosynthesis > acetyl-CoA carboxylation > polymeric acetyl-CoA carboxylase complex > BC-BCCP-BADC subcomplex

Genes assigned to this bin (6):
Zosma02g09400, Zosma04g13590, Zosma04g14080, Zosma05g02520, Zosma05g13350, Zosma07g03910
